A KEGG organism pathway
Organism: Paenibacillus rhizovicinus (Prokaryotes > Bacteria > Bacilli > Paenibacillus)
Derived from the reference map by orthology, which does not show that the pathway is active here.

[Reactions]
  1,3,4,6-Tetrachloro-1,4-cyclohexadiene => 2,4,5-Trichloro-2,5-cyclohexadiene-1-ol. 1,3,4,6-Tetrachloro-1,4-cyclohexadiene + H2O <=> 2,4,5-Trichloro-2,5-cyclohexadiene-1-ol + Hydrochloric acid (R05369, EC 3.8.1.5). Catalysed by haloalkane dehalogenase: GZH47_00125, GZH47_08950.
  2,4,5-Trichloro-2,5-cyclohexadiene-1-ol => 2,5-Dichloro-2,5-cyclohexadiene-1,4-diol. 2,4,5-Trichloro-2,5-cyclohexadiene-1-ol + H2O <=> 2,5-Dichloro-2,5-cyclohexadiene-1,4-diol + Hydrochloric acid (R05370, EC 3.8.1.5). Catalysed by haloalkane dehalogenase: GZH47_00125, GZH47_08950.
  Chloroacetic acid => Glycolate. Chloroacetic acid + H2O <=> Glycolate + Hydrochloric acid (R05287, EC 3.8.1.2). Catalysed by 2-haloacid dehalogenase: GZH47_01805.
  4-Chlorocatechol => 5-Chloro-2-hydroxymuconic semialdehyde. 4-Chlorocatechol + Oxygen <=> 5-Chloro-2-hydroxymuconic semialdehyde (R05406, EC 1.13.11.2). Catalysed by catechol 2,3-dioxygenase: GZH47_20460.
  beta-1,2,3,4,5,6-Hexachlorocyclohexane => beta-2,3,4,5,6-Pentachlorocyclohexanol. beta-1,2,3,4,5,6-Hexachlorocyclohexane + H2O <=> beta-2,3,4,5,6-Pentachlorocyclohexanol + Hydrochloric acid (R07669, EC 3.8.1.5). Catalysed by haloalkane dehalogenase: GZH47_00125, GZH47_08950.
  beta-2,3,4,5,6-Pentachlorocyclohexanol => beta-2,3,5,6-Tetrachloro-1,4-cyclohexanediol. beta-2,3,4,5,6-Pentachlorocyclohexanol + H2O <=> beta-2,3,5,6-Tetrachloro-1,4-cyclohexanediol + Hydrochloric acid (R07670, EC 3.8.1.5). Catalysed by haloalkane dehalogenase: GZH47_00125, GZH47_08950.

The pathway described above: Chlorocyclohexane and chlorobenzene degradation - Paenibacillus rhizovicinus
KEGG pathway prz00361
Class: Metabolism > Xenobiotics biodegradation and metabolism
